TRNA-queuosine biosynthesis in Chitinophaga jiangningensis

Class: tRNA modification. Proteins placed by automatic annotation (unreviewed entries).

Member: tRNA-guanosine(34) preQ1 transglycosylase (EC 2.4.2.29). Genes: tgt (SAMN05444266_101433, A0A1M6W0C4)
  7-aminomethyl-7-carbaguanine + guanosine(34) in tRNA = 7-aminomethyl-7-carbaguanosine(34) in tRNA + guanine [RHEA:24104]
Member: S-adenosylmethionine:tRNA ribosyltransferase-isomerase (EC 2.4.99.17). Genes: queA (SAMN05444266_106122, A0A1M7FFC6)
  7-aminomethyl-7-carbaguanosine(34) in tRNA + S-adenosyl-L-methionine = epoxyqueuosine(34) in tRNA + adenine + L-methionine + 2 H(+) [RHEA:32155]
Member: epoxyqueuosine reductase (EC 1.17.99.6). Genes: queG (SAMN05444266_11015, A0A1M7KUP1)
  epoxyqueuosine(34) in tRNA + AH2 = queuosine(34) in tRNA + A + H2O [RHEA:32159]
